One subsystem of AGORA2 Kallipyga gabonensis DSM 100575, a genome-scale metabolic model of Kallipyga gabonensis DSM 100575, version 2.01: 12 reactions and 6 genes.
Reactions are grouped by the subsystem they have in other AGORA2 strains.

- dCMP + H2O + H+ → dUMP + Ammonium in the cytoplasm. dCMP deaminase irreversible, encoded by BN2373_RS02005.
- dUMP + H2O → Deoxyuridine + phosphate in the cytoplasm. 5-Nucleotidase (dUMP) (EC 3.1.3.5, 3.1.3.89), encoded by BN2373_RS06050.
- dUTP + H2O → dUMP + H+ + Diphosphate in the cytoplasm. DUTP Diphosphatase (EC 3.6.1.-, 3.6.1.23, 3.6.1.9), encoded by BN2373_RS06105.
- H2O + UMP → phosphate + Uridine in the cytoplasm. 5-Nucleotidase (UMP) (EC 3.1.3.5), encoded by BN2373_RS06050.
- phosphate + Uridine ⇌ alpha-D-Ribose 1-phosphate + uracil in the cytoplasm. Pyrimidine-Nucleoside Phosphorylase (Uracil) (EC 2.4.2.2, 2.4.2.3), encoded by BN2373_RS07450 or BN2373_RS03655.
- cytosine + alpha-D-Ribose 1-phosphate ⇌ Cytidine + phosphate in the cytoplasm. pyrimidine nucleoside phosphorylase cytosine (EC 2.4.2.2), encoded by BN2373_RS07450.
- Cytidine + H2O + H+ → Ammonium + Uridine in the cytoplasm. Cytidine Deaminase (EC 3.5.4.5), encoded by BN2373_RS07445.
- dCMP + H2O → Deoxycytidine + phosphate in the cytoplasm. 5-Nucleotidase (dCMP) (EC 3.1.3.5, 3.1.3.89), encoded by BN2373_RS06050.
- Deoxycytidine + H2O + H+ → Deoxyuridine + Ammonium in the cytoplasm. Deoxycytidine Deaminase (EC 3.5.4.5), encoded by BN2373_RS07445.
- CMP + H2O → Cytidine + phosphate in the cytoplasm. 5-Nucleotidase (CMP) (EC 3.1.3.5, 3.1.3.91), encoded by BN2373_RS06050.
- dTMP + H2O → phosphate + Thymidine in the cytoplasm. 5-Nucleotidase (dTMP) (EC 3.1.3.35, 3.1.3.5, 3.1.3.89), encoded by BN2373_RS06050.
- phosphate + Thymidine ⇌ 2-Deoxy-D-ribose 1-phosphate + Thymine in the cytoplasm. Thymidine Phosphorylase (EC 2.4.2.2, 2.4.2.4), encoded by BN2373_RS07450.

Genes: BN2373_RS07445, BN2373_RS02005, BN2373_RS06105, BN2373_RS06050, BN2373_RS07450, BN2373_RS03655

Subsystem: Pyrimidine catabolism